Organism: Cardamine hirsuta
Source: MapMan bin assignment (PLAZA 5.0)

CNX-CRT cycle (5):
CARHR008330, CARHR009170, CARHR205810, CARHR275550, CARHR289890

UDP-glucose glycoprotein glucosyltransferase (1):
CARHR064520

Alpha-1,2 mannosidase (1):
CARHR029390

Alpha-1,2 exomannosidase (1):
CARHR179910

MapMan bin: Protein homeostasis > protein quality control > ER Quality Control (ERQC) machinery > calnexin/calreticulin chaperone system
Identifier: 19.1.1.1
Parent bin: Protein homeostasis > protein quality control > ER Quality Control (ERQC) machinery
Child terms with annotated genes: Protein homeostasis > protein quality control > ER Quality Control (ERQC) machinery > calnexin/calreticulin chaperone system > CNX-CRT cycle (5); Protein homeostasis > protein quality control > ER Quality Control (ERQC) machinery > calnexin/calreticulin chaperone system > UDP-glucose glycoprotein glucosyltransferase (UGGT) (1); Protein homeostasis > protein quality control > ER Quality Control (ERQC) machinery > calnexin/calreticulin chaperone system > alpha-1,2 mannosidase (MNS) (1); Protein homeostasis > protein quality control > ER Quality Control (ERQC) machinery > calnexin/calreticulin chaperone system > alpha-1,2 exomannosidase (MNL) (1)
